Organism: Vreelandella azerica. Proteins placed by automatic annotation (unreviewed entries).

Member: apolipoprotein N-acyltransferase (EC 2.3.1.269). Genes: lnt (HLB35_14390, A0A7Y3TYM3)
  N-terminal S-1,2-diacyl-sn-glyceryl-L-cysteinyl-[lipoprotein] + a glycerophospholipid = N-acyl-S-1,2-diacyl-sn-glyceryl-L-cysteinyl-[lipoprotein] + a 2-acyl-sn-glycero-3-phospholipid + H(+) [RHEA:48228]

Pathway: lipoprotein biosynthesis (N-acyl transfer) (protein modification) in Vreelandella azerica.
